Pentose phosphate pathway in Cellulomonas gilvus ATCC 13127
Subsystem of EMBL GEMs Cellulomonas gilvus ATCC 13127, a genome-scale metabolic model of Cellulomonas gilvus ATCC 13127. It holds 10 reactions and 9 genes.
The model file names no subsystems; reactions are grouped by the subsystem or pathway that their identifiers have in BiGG, VMH, KEGG or MetaCyc, so a group may be only a fragment of its pathway.

1. Glucose 6-phosphate dehydrogenase (G6PDH2r), EC 1.1.1.49
   D-Glucose 6-phosphate + NADP+ <=> 6-phospho-D-glucono-1,5-lactone + H+ + NADPH  (cytosol)
   Genes: WP_013883679.1

2. 6-phosphogluconolactonase (PGL), EC 3.1.1.31
   6-phospho-D-glucono-1,5-lactone + H2O => 6-Phospho-D-gluconate + H+  (cytosol)
   Genes: WP_013883677.1

3. Phosphogluconate dehydrogenase (GND), EC 1.1.1.44
   6-Phospho-D-gluconate + NADP+ => CO2 + NADPH + D-Ribulose 5-phosphate  (cytosol)
   Genes: WP_013882067.1 or WP_013883527.1

4. Ribulose 5-phosphate 3-epimerase (RPE), EC 5.1.3.1
   D-Ribulose 5-phosphate <=> D-Xylulose 5-phosphate  (cytosol)
   Genes: WP_013883795.1

5. Transketolase (TKT1), EC 2.2.1.1
   Alpha-D-Ribose 5-phosphate + D-Xylulose 5-phosphate <=> Glyceraldehyde 3-phosphate + Sedoheptulose 7-phosphate  (cytosol)
   Genes: WP_013883681.1

6. Transaldolase (TALA), EC 2.2.1.2
   Glyceraldehyde 3-phosphate + Sedoheptulose 7-phosphate <=> D-Erythrose 4-phosphate + D-Fructose 6-phosphate  (cytosol)
   Genes: WP_013883680.1

7. Sedoheptulose 1,7-bisphosphate D-glyceraldehyde-3-phosphate-lyase (FBA3), EC 4.1.2.13
   Sedoheptulose 1,7-bisphosphate <=> Dihydroxyacetone phosphate + D-Erythrose 4-phosphate  (cytosol)

8. Transketolase (TKT2), EC 2.2.1.1
   D-Erythrose 4-phosphate + D-Xylulose 5-phosphate <=> D-Fructose 6-phosphate + Glyceraldehyde 3-phosphate  (cytosol)
   Genes: WP_013883681.1

9. Phosphofructokinase (s7p) (PFK_3), EC 2.7.1.11
   ATP + Sedoheptulose 7-phosphate => ADP + H+ + Sedoheptulose 1,7-bisphosphate  (cytosol)
   Genes: WP_013884434.1

10. Ribose-5-phosphate isomerase (RPI), EC 5.3.1.6
   Alpha-D-Ribose 5-phosphate <=> D-Ribulose 5-phosphate  (cytosol)
   Genes: WP_013884210.1